Lipoprotein biosynthesis (diacylglyceryl transfer) in Paenisporosarcina cavernae

Class: Protein modification. Proteins placed by automatic annotation (unreviewed entries).

Member: phosphatidylglycerol--prolipoprotein diacylglyceryl transferase (EC 2.5.1.145). Genes: lgt (D3873_09635, A0A385YV10)
  L-cysteinyl-[prolipoprotein] + a 1,2-diacyl-sn-glycero-3-phospho-(1'-sn-glycerol) = an S-1,2-diacyl-sn-glyceryl-L-cysteinyl-[prolipoprotein] + sn-glycerol 1-phosphate + H(+) [RHEA:56712]
